Pathway: Amino sugar and nucleotide sugar metabolism - Thiohalocapsa sp. PB-PSB1
KEGG pathway thip00520
Organism: Thiohalocapsa sp. PB-PSB1 (Prokaryotes > Bacteria > other Gammaproteobacteria > Thiohalocapsa)
The steps and any description are KEGG's general ones. This genome's genes are matched to them by orthology.
Class: Metabolism > Glycan biosynthesis and metabolism

## UDP-MurNAc biosynthesis, Fru-6P => UDP-MurNAc (module M00995, complete in this genome)
1) D-Fructose 6-phosphate => D-Glucosamine 6-phosphate. L-Glutamine + D-Fructose 6-phosphate <=> L-Glutamate + D-Glucosamine 6-phosphate (R00768, EC 2.6.1.16). Catalysed by glutamine---fructose-6-phosphate transaminase (isomerizing): glmS (N838_02175).
2) D-Glucosamine 6-phosphate <=> alpha-D-Glucosamine 1-phosphate. alpha-D-Glucosamine 1-phosphate <=> D-Glucosamine 6-phosphate (R02060, EC 5.4.2.10). Catalysed by phosphoglucosamine mutase: glmM (N838_04195).
3) alpha-D-Glucosamine 1-phosphate => N-Acetyl-alpha-D-glucosamine 1-phosphate. Acetyl-CoA + alpha-D-Glucosamine 1-phosphate <=> CoA + N-Acetyl-alpha-D-glucosamine 1-phosphate (R05332, EC 2.3.1.157). Catalysed by bifunctional UDP-N-acetylglucosamine pyrophosphorylase / glucosamine-1-phosphate N-acetyltransferase: glmU (N838_02170).
4) N-Acetyl-alpha-D-glucosamine 1-phosphate => UDP-N-acetyl-alpha-D-glucosamine. UTP + N-Acetyl-alpha-D-glucosamine 1-phosphate <=> Diphosphate + UDP-N-acetyl-alpha-D-glucosamine (R00416, EC 2.7.7.23). Catalysed by bifunctional UDP-N-acetylglucosamine pyrophosphorylase / glucosamine-1-phosphate N-acetyltransferase: glmU.
5) UDP-N-acetyl-alpha-D-glucosamine => UDP-N-acetyl-3-(1-carboxyvinyl)-D-glucosamine. Phosphoenolpyruvate + UDP-N-acetyl-alpha-D-glucosamine <=> UDP-N-acetyl-3-(1-carboxyvinyl)-D-glucosamine + Orthophosphate (R00660, EC 2.5.1.7). Catalysed by UDP-N-acetylglucosamine 1-carboxyvinyltransferase: murA (N838_26110).
6) UDP-N-acetyl-3-(1-carboxyvinyl)-D-glucosamine => UDP-N-acetylmuramate. UDP-N-acetylmuramate + NAD+ <=> UDP-N-acetyl-3-(1-carboxyvinyl)-D-glucosamine + NADH + H+ (R03191, EC 1.3.1.98). Catalysed by UDP-N-acetylmuramate dehydrogenase: murB (N838_27370). Alternatively: UDP-N-acetylmuramate + NADP+ <=> UDP-N-acetyl-3-(1-carboxyvinyl)-D-glucosamine + NADPH + H+ (R03192, EC 1.3.1.98). Catalysed by UDP-N-acetylmuramate dehydrogenase: murB.

## UDP-Glc biosynthesis, Glc => UDP-Glc (module M00549, complete in this genome)
1) alpha-D-Glucose => alpha-D-Glucose 6-phosphate. ATP + alpha-D-Glucose <=> ADP + alpha-D-Glucose 6-phosphate (R01786, EC 2.7.1.2). Catalysed by glucokinase: glk (N838_03925).
2) alpha-D-Glucose 6-phosphate <=> D-Glucose 1-phosphate. D-Glucose 1-phosphate <=> alpha-D-Glucose 6-phosphate (R00959, EC 5.4.2.2). Catalysed by phosphoglucomutase: N838_30750; phosphomannomutase / phosphoglucomutase: N838_22235.
3) D-Glucose 1-phosphate <=> UDP-glucose. UTP + D-Glucose 1-phosphate <=> Diphosphate + UDP-glucose (R00289, EC 2.7.7.9). Catalysed by UTP--glucose-1-phosphate uridylyltransferase: galU (N838_04765).

## UDP-Xyl/L-Ara biosynthesis, UDP-Glc => UDP-Xyl => UDP-L-Ala (module M00997, complete in this genome)
1) UDP-glucose => UDP-glucuronate. UDP-glucose + H2O + 2 NAD+ <=> UDP-glucuronate + 2 NADH + 2 H+ (R00286, EC 1.1.1.22). Catalysed by UDPglucose 6-dehydrogenase: N838_21970.
2) UDP-glucuronate => UDP-D-xylose. UDP-glucuronate <=> UDP-D-xylose + CO2 (R01384, EC 4.1.1.35). Catalysed by UDP-glucuronate decarboxylase: N838_01740.
3) UDP-D-xylose <=> UDP-L-arabinose. UDP-L-arabinose <=> UDP-D-xylose (R01473, EC 5.1.3.5). Catalysed by UDP-arabinose 4-epimerase: galE (N838_01745).

## GDP-D-Rha4N biosynthesis, Fru-6P => GDP-D-Rha4N (module M01006, complete in this genome)
1) D-Fructose 6-phosphate <=> D-Mannose 6-phosphate. D-Mannose 6-phosphate <=> D-Fructose 6-phosphate (R00772, EC 5.3.1.8). Catalysed by mannose-6-phosphate isomerase: manA (N838_10160); mannose-1-phosphate guanylyltransferase / mannose-6-phosphate isomerase: N838_07445.
2) D-Mannose 6-phosphate <=> D-Mannose 1-phosphate (R01818, EC 5.4.2.8). Catalysed by phosphomannomutase: N838_24345; phosphomannomutase / phosphoglucomutase: N838_22235.
3) D-Mannose 1-phosphate <=> GDP-mannose. GTP + D-Mannose 1-phosphate <=> Diphosphate + GDP-mannose (R00885, EC 2.7.7.13). Catalysed by mannose-1-phosphate guanylyltransferase / mannose-6-phosphate isomerase: N838_07445.
4) GDP-mannose => GDP-4-dehydro-6-deoxy-D-mannose. GDP-mannose <=> GDP-4-dehydro-6-deoxy-D-mannose + H2O (R00888, EC 4.2.1.47). Catalysed by GDPmannose 4,6-dehydratase: gmd (N838_08990).
5) GDP-4-dehydro-6-deoxy-D-mannose => GDP-4-amino-4,6-dideoxy-alpha-D-mannose. GDP-4-amino-4,6-dideoxy-alpha-D-mannose + 2-Oxoglutarate <=> GDP-4-dehydro-6-deoxy-D-mannose + L-Glutamate (R10460, EC 2.6.1.102). Catalysed by perosamine synthetase: N838_20425.

## UDP-MurNAc biosynthesis, anhMurNAc => UDP-MurNAc (module M00996, partly present)
1) 1,6-Anhydro-N-acetyl-beta-muramate => N-Acetylmuramic acid 6-phosphate. Reaction R12755. No gene is listed for this step.
2) N-Acetylmuramic acid 6-phosphate => N-Acetylmuramate. N-Acetylmuramic acid 6-phosphate + H2O <=> N-Acetylmuramate + Orthophosphate (R11785, EC 3.1.3.105). Catalysed by N-acetyl-D-muramate 6-phosphate phosphatase: N838_16700.
3) N-Acetylmuramate => N-Acetylmuramic acid alpha-1-phosphate. N-Acetylmuramate + ATP <=> N-Acetylmuramic acid alpha-1-phosphate + ADP (R11024, EC 2.7.1.221). Catalysed by N-acetylmuramate 1-kinase: N838_07410.
4) N-Acetylmuramic acid alpha-1-phosphate => UDP-N-acetylmuramate. N-Acetylmuramic acid alpha-1-phosphate + UTP <=> UDP-N-acetylmuramate + Diphosphate (R11025, EC 2.7.7.99). Catalysed by N-acetyl-alpha-D-muramate 1-phosphate uridylyltransferase: N838_32145.

## Further reactions
- UDP-glucuronate <=> UDP-D-galacturonate (R01385, EC 5.1.3.6). Catalysed by UDP-glucuronate 4-epimerase: N838_26330.
- UDP-glucose <=> UDP-alpha-D-galactose (R00291, EC 5.1.3.2). Catalysed by UDP-glucose 4-epimerase: galE (N838_20750).
- UDP-N-acetyl-alpha-D-glucosamine <=> UDP-N-acetyl-D-mannosamine (R00420, EC 5.1.3.14). Catalysed by UDP-N-acetylglucosamine 2-epimerase (non-hydrolysing): wecB (N838_18160).
- N-Acetyl-D-glucosamine => N-Acetyl-alpha-D-glucosamine 1-phosphate. N-Acetyl-D-glucosamine + ATP <=> N-Acetyl-alpha-D-glucosamine 1-phosphate + ADP (R08968, EC 2.7.1.162, 2.7.1.-). Catalysed by N-acetylmuramate 1-kinase: N838_07410.
- Chitobiose => N-Acetyl-D-glucosamine. Chitobiose + H2O <=> 2 N-Acetyl-D-glucosamine (R00022, EC 3.2.1.52). Catalysed by beta-N-acetylhexosaminidase: nagZ (N838_17565).
- alpha-D-Glucose 6-phosphate <=> beta-D-Fructose 6-phosphate (R02740, EC 5.3.1.9). Catalysed by glucose-6-phosphate isomerase: pgi (N838_06155).
- alpha-D-Glucose 6-phosphate <=> D-Fructose 6-phosphate (R13199, EC 5.3.1.9). Catalysed by glucose-6-phosphate isomerase: pgi.
- D-Glucose 1-phosphate <=> ADP-glucose. ATP + D-Glucose 1-phosphate <=> Diphosphate + ADP-glucose (R00948, EC 2.7.7.27). Catalysed by glucose-1-phosphate adenylyltransferase: glgC (N838_21470), N838_06620, glgC (N838_13335), N838_13515.
- D-Mannose => D-Mannose 6-phosphate. Protein N(pi)-phospho-L-histidine + D-Mannose <=> Protein histidine + D-Mannose 6-phosphate (R02630, EC 2.7.1.191). Catalysed by mannose PTS system EIIA component: N838_26190.
- GDP-L-fucose <=> GDP-4-dehydro-6-deoxy-D-mannose. GDP-L-fucose + NADP+ <=> GDP-4-dehydro-6-deoxy-D-mannose + NADPH + H+ (R05692, EC 1.1.1.271). Catalysed by GDP-L-fucose synthase: N838_08995.
- D-Fructose => D-Fructose 6-phosphate. ATP + D-Fructose <=> ADP + D-Fructose 6-phosphate (R00760, EC 2.7.1.4). Catalysed by fructokinase: N838_02205, N838_08735.

## Other genes on the map
- N838_05140: aminotransferase class I/II-fold pyridoxal phosphate-dependent enzyme [K13017; EC 2.6.1.98]
- N838_26325: nucleotide sugar dehydrogenase [K02474; EC 1.1.1.136, 1.1.1.-]
- N838_06555: glycosyltransferase [K10012; EC 2.4.2.53]
- N838_27455: 4-deoxy-4-formamido-L-arabinose-phosphoundecaprenol deformylase [K13014; EC 3.5.1.-]
- N838_15685: 2Fe-2S iron-sulfur cluster binding domain-containing protein [K00523; EC 1.17.1.1]
- N838_19165: CDP-6-deoxy-delta-3,4-glucoseen reductase [K00523; EC 1.17.1.1]

## Modules complete in this genome
- UDP-Glc biosynthesis, Glc => UDP-Glc (M00549)
- UDP-GlcNAc biosynthesis, prokaryotes, Fru-6P => UDP-GlcNAc (M00909)
- UDP-MurNAc biosynthesis, Fru-6P => UDP-MurNAc (M00995)
- UDP-Xyl/L-Ara biosynthesis, UDP-Glc => UDP-Xyl => UDP-L-Ala (M00997)
- UDP-GlcA/GalA biosynthesis, UDP-Glc => UDP-GlcA => UDP-GalA (M00999)
- GDP-D-Rha4N biosynthesis, Fru-6P => GDP-D-Rha4N (M01006)
- GDP-Man biosynthesis, Fru-6P => GDP-Man (M01000)
